L-arabinose degradation via L-ribulose in Brevibacillus centrosporus

Class: Carbohydrate degradation. Proteins placed by automatic annotation (unreviewed entries).

Sub-pathway: D-xylulose 5-phosphate from L-arabinose (bacterial route)
Step 2 of 3: ribulokinase (EC 2.7.1.16). Genes: araB (SAMN05518846_11387, A0A1I3ZHC0)
  D-ribulose + ATP = D-ribulose 5-phosphate + ADP + H(+) [RHEA:17601]
  L-ribulose + ATP = L-ribulose 5-phosphate + ADP + H(+) [RHEA:22072]
